Clusters of the STRING functional association network
Organism: Sphaceloma murrayae

Osmosensory signaling pathway, and Signal transduction histidine kinase-related protein, C-terminal: CAC42_2646 (Hybrid signal transduction histidine kinase K); CAC42_674 (Hybrid signal transduction histidine kinase K); CAC42_135 (Protein kinase domain-containing protein); CAC42_4900 (Multistep phosphorelay regulator 1); CAC42_4979 (Uncharacterized protein); CAC42_8118 (Peroxide stress-activated histidine kinase mak1); CAC42_3917 (Response regulatory domain-containing protein); CAC42_3600 (Hybrid signal transduction histidine kinase K); CAC42_3992 (SH3 domain-containing protein); CAC42_7620 (MAP kinase kinase PBS2); CAC42_5358 (Hybrid signal transduction histidine kinase K); CAC42_6029 (Protein STE50); CAC42_1813 (Uncharacterized protein); CAC42_1871 (Protein kinase domain-containing protein); CAC42_2575 (Hybrid signal transduction histidine kinase K); CAC42_7735 (Protein STE50); CAC42_7738 (Protein STE50); CAC42_5884 (Histidine protein kinase 1); CAC42_2902 (Uncharacterized protein); CAC42_5027 (MAP kinase kinase kinase); CAC42_3523 (WSC domain-containing protein 2); CAC42_1103 (MAP kinase kinase kinase mkh1); CAC42_951 (Histidine protein kinase NIK1); CAC42_996 (Histidine protein kinase 1)
Osmosensory signaling pathway, and MAPK1 (ERK2) activation: CAC42_135 (Protein kinase domain-containing protein); CAC42_4900 (Multistep phosphorelay regulator 1); CAC42_4979 (Uncharacterized protein); CAC42_8118 (Peroxide stress-activated histidine kinase mak1); CAC42_3917 (Response regulatory domain-containing protein); CAC42_3992 (SH3 domain-containing protein); CAC42_7620 (MAP kinase kinase PBS2); CAC42_6029 (Protein STE50); CAC42_1813 (Uncharacterized protein); CAC42_1871 (Protein kinase domain-containing protein); CAC42_7735 (Protein STE50); CAC42_7738 (Protein STE50); CAC42_5884 (Histidine protein kinase 1); CAC42_2902 (Uncharacterized protein); CAC42_5027 (MAP kinase kinase kinase); CAC42_3523 (WSC domain-containing protein 2); CAC42_1103 (MAP kinase kinase kinase mkh1); CAC42_951 (Histidine protein kinase NIK1); CAC42_996 (Histidine protein kinase 1)
Osmosensory signaling pathway, and MAPK1 (ERK2) activation: CAC42_135 (Protein kinase domain-containing protein); CAC42_4900 (Multistep phosphorelay regulator 1); CAC42_4979 (Uncharacterized protein); CAC42_3917 (Response regulatory domain-containing protein); CAC42_3992 (SH3 domain-containing protein); CAC42_7620 (MAP kinase kinase PBS2); CAC42_6029 (Protein STE50); CAC42_1813 (Uncharacterized protein); CAC42_1871 (Protein kinase domain-containing protein); CAC42_7738 (Protein STE50); CAC42_5027 (MAP kinase kinase kinase); CAC42_1103 (MAP kinase kinase kinase mkh1); CAC42_996 (Histidine protein kinase 1)
MAPK1 (ERK2) activation, and MAP kinase kinase kinase activity: CAC42_135 (Protein kinase domain-containing protein); CAC42_4979 (Uncharacterized protein); CAC42_3992 (SH3 domain-containing protein); CAC42_7620 (MAP kinase kinase PBS2); CAC42_1871 (Protein kinase domain-containing protein); CAC42_5027 (MAP kinase kinase kinase); CAC42_1103 (MAP kinase kinase kinase mkh1)
Mixed, incl. Telomere localization, and Spindle pole body anchor activity: CAC42_3265 (Nucleus export protein brr6); CAC42_877 (NADP-dependent 3-hydroxy acid dehydrogenase); CAC42_4467 (SUN domain-containing protein); CAC42_4508 (Uncharacterized protein); CAC42_196 (Ubp5-interacting protein ftp105); CAC42_6132 (Start control protein cdc10); CAC42_7393 (Nuclear envelope protein ndc1); CAC42_1040 (Nucleoporin POM152)
Inositol phosphate biosynthetic process: CAC42_1725 (Kinase); CAC42_7189 (Inositol hexakisphosphate and diphosphoinositol-pentakisphosphate kina); CAC42_5183 (Kinase); CAC42_5294 (Uncharacterized protein); CAC42_5761 (Inositol-pentakisphosphate 2-kinase)
Mixed, incl. DNA photolyase, and Leucine-rich repeat, cysteine-containing subtype: CAC42_1355 (Uncharacterized protein); CAC42_6581 (Zn(2)-C6 fungal-type domain-containing protein); CAC42_6690 (Zn(2)-C6 fungal-type domain-containing protein); CAC42_1414 (Tryptophan-tRNA ligase); CAC42_3792 (F-box protein pof12); CAC42_2107 (Photolyase/cryptochrome alpha/beta domain-containing protein); CAC42_2030 (Zn(2)-C6 fungal-type domain-containing protein); CAC42_2069 (Transcriptional activator protein UGA3); CAC42_4147 (Zn(2)-C6 fungal-type domain-containing protein); CAC42_4134 (DNA repair protein rhp7); CAC42_4092 (Uncharacterized protein); CAC42_6401 (F-box domain-containing protein); CAC42_3900 (F-box domain-containing protein); CAC42_3898 (Photolyase/cryptochrome alpha/beta domain-containing protein); CAC42_7321 (Clr5 domain-containing protein); CAC42_7466 (DNA cross-link repair protein pso2/snm1); CAC42_2768 (Uncharacterized protein); CAC42_1175 (F-box domain-containing protein); CAC42_1562 (Uncharacterized protein)
Mixed, incl. DNA photolyase, and Leucine-rich repeat, cysteine-containing subtype: CAC42_1355 (Uncharacterized protein); CAC42_6690 (Zn(2)-C6 fungal-type domain-containing protein); CAC42_1414 (Tryptophan-tRNA ligase); CAC42_2107 (Photolyase/cryptochrome alpha/beta domain-containing protein); CAC42_4147 (Zn(2)-C6 fungal-type domain-containing protein); CAC42_4134 (DNA repair protein rhp7); CAC42_4092 (Uncharacterized protein); CAC42_6401 (F-box domain-containing protein); CAC42_3898 (Photolyase/cryptochrome alpha/beta domain-containing protein); CAC42_7466 (DNA cross-link repair protein pso2/snm1); CAC42_2768 (Uncharacterized protein); CAC42_1562 (Uncharacterized protein)
DNA photolyase, and Leucine-rich repeat, cysteine-containing subtype: CAC42_2107 (Photolyase/cryptochrome alpha/beta domain-containing protein); CAC42_4134 (DNA repair protein rhp7); CAC42_3898 (Photolyase/cryptochrome alpha/beta domain-containing protein); CAC42_7466 (DNA cross-link repair protein pso2/snm1); CAC42_1562 (Uncharacterized protein)
Mixed, incl. Amino acid transporter, transmembrane domain, and Regulation of TOR signaling: CAC42_6489 (Aa_trans domain-containing protein); CAC42_6569 (Uncharacterized protein); CAC42_3285 (C2H2-type domain-containing protein); CAC42_1717 (Aa_trans domain-containing protein); CAC42_1985 (Mitochondria fission 1 protein); CAC42_865 (Cell morphogenesis protein PAG1); CAC42_882 (Uncharacterized protein); CAC42_4457 (Uncharacterized protein); CAC42_4458 (Uncharacterized protein); CAC42_212 (Microsomal signal peptidase subunit 3); CAC42_282 (Uncharacterized protein); CAC42_56 (Aa_trans domain-containing protein); CAC42_114 (Aa_trans domain-containing protein); CAC42_7261 (Aa_trans domain-containing protein); CAC42_6935 (Uncharacterized protein); CAC42_8130 (Uncharacterized protein); CAC42_3017 (Signal peptidase I); CAC42_8133 (Aa_trans domain-containing protein); CAC42_32 (Zn(2)-C6 fungal-type domain-containing protein); CAC42_3994 (Vacuolar amino acid transporter 5); CAC42_7653 (Quinidine resistance protein 1); CAC42_6186 (Vacuolar membrane-associated protein iml1); CAC42_7622 (Uncharacterized protein); CAC42_6281 (Uncharacterized protein); CAC42_6316 (Aa_trans domain-containing protein); CAC42_5208 (MFS domain-containing protein); CAC42_5384 (Aa_trans domain-containing protein); CAC42_6051 (Aa_trans domain-containing protein); cyn1 (Cyanate hydratase); CAC42_7382 (tRNA modification GTPase GTPBP3, mitochondrial); CAC42_7852 (Aa_trans domain-containing protein); CAC42_7901 (Uncharacterized protein); CAC42_7903 (Uncharacterized protein); CAC42_5547 (Chitin synthase 4); CAC42_5565 (Zinc_ribbon_16 domain-containing protein); CAC42_5663 (Uncharacterized protein); CAC42_331 (Uncharacterized protein); CAC42_2714 (Signal peptidase complex catalytic subunit SEC11); CAC42_2791 (WD_REPEATS_REGION domain-containing protein); CAC42_2744 (Uncharacterized protein); CAC42_3385 (Uncharacterized protein); CAC42_3367 (Mitochondrial inner membrane protease subunit); CAC42_3460 (Methyltranfer_dom domain-containing protein); CAC42_895 (Aa_trans domain-containing protein); CAC42_467 (Uncharacterized protein); CAC42_536 (Uncharacterized protein)
Mixed, incl. Amino acid transporter, transmembrane domain, and Regulation of TOR signaling: CAC42_6489 (Aa_trans domain-containing protein); CAC42_6569 (Uncharacterized protein); CAC42_3285 (C2H2-type domain-containing protein); CAC42_1717 (Aa_trans domain-containing protein); CAC42_1985 (Mitochondria fission 1 protein); CAC42_865 (Cell morphogenesis protein PAG1); CAC42_882 (Uncharacterized protein); CAC42_212 (Microsomal signal peptidase subunit 3); CAC42_56 (Aa_trans domain-containing protein); CAC42_114 (Aa_trans domain-containing protein); CAC42_7261 (Aa_trans domain-containing protein); CAC42_6935 (Uncharacterized protein); CAC42_8130 (Uncharacterized protein); CAC42_3017 (Signal peptidase I); CAC42_8133 (Aa_trans domain-containing protein); CAC42_32 (Zn(2)-C6 fungal-type domain-containing protein); CAC42_3994 (Vacuolar amino acid transporter 5); CAC42_6186 (Vacuolar membrane-associated protein iml1); CAC42_7622 (Uncharacterized protein); CAC42_6281 (Uncharacterized protein); CAC42_6316 (Aa_trans domain-containing protein); CAC42_5384 (Aa_trans domain-containing protein); CAC42_6051 (Aa_trans domain-containing protein); cyn1 (Cyanate hydratase); CAC42_7382 (tRNA modification GTPase GTPBP3, mitochondrial); CAC42_7852 (Aa_trans domain-containing protein); CAC42_7901 (Uncharacterized protein); CAC42_7903 (Uncharacterized protein); CAC42_5547 (Chitin synthase 4); CAC42_5565 (Zinc_ribbon_16 domain-containing protein); CAC42_5663 (Uncharacterized protein); CAC42_2714 (Signal peptidase complex catalytic subunit SEC11); CAC42_2791 (WD_REPEATS_REGION domain-containing protein); CAC42_3385 (Uncharacterized protein); CAC42_3367 (Mitochondrial inner membrane protease subunit); CAC42_3460 (Methyltranfer_dom domain-containing protein); CAC42_895 (Aa_trans domain-containing protein); CAC42_467 (Uncharacterized protein); CAC42_536 (Uncharacterized protein)
Amino acid transporter, transmembrane domain, and Ragulator complex: CAC42_6489 (Aa_trans domain-containing protein); CAC42_3285 (C2H2-type domain-containing protein); CAC42_1717 (Aa_trans domain-containing protein); CAC42_1985 (Mitochondria fission 1 protein); CAC42_882 (Uncharacterized protein); CAC42_56 (Aa_trans domain-containing protein); CAC42_114 (Aa_trans domain-containing protein); CAC42_7261 (Aa_trans domain-containing protein); CAC42_6935 (Uncharacterized protein); CAC42_8133 (Aa_trans domain-containing protein); CAC42_32 (Zn(2)-C6 fungal-type domain-containing protein); CAC42_3994 (Vacuolar amino acid transporter 5); CAC42_6281 (Uncharacterized protein); CAC42_6316 (Aa_trans domain-containing protein); CAC42_5384 (Aa_trans domain-containing protein); CAC42_6051 (Aa_trans domain-containing protein); CAC42_7382 (tRNA modification GTPase GTPBP3, mitochondrial); CAC42_7852 (Aa_trans domain-containing protein); CAC42_7903 (Uncharacterized protein); CAC42_5547 (Chitin synthase 4); CAC42_5663 (Uncharacterized protein); CAC42_3385 (Uncharacterized protein); CAC42_467 (Uncharacterized protein); CAC42_536 (Uncharacterized protein)
Amino acid transporter, transmembrane domain, and Ragulator complex: CAC42_6489 (Aa_trans domain-containing protein); CAC42_3285 (C2H2-type domain-containing protein); CAC42_1717 (Aa_trans domain-containing protein); CAC42_1985 (Mitochondria fission 1 protein); CAC42_882 (Uncharacterized protein); CAC42_114 (Aa_trans domain-containing protein); CAC42_6935 (Uncharacterized protein); CAC42_8133 (Aa_trans domain-containing protein); CAC42_32 (Zn(2)-C6 fungal-type domain-containing protein); CAC42_3994 (Vacuolar amino acid transporter 5); CAC42_6281 (Uncharacterized protein); CAC42_6316 (Aa_trans domain-containing protein); CAC42_6051 (Aa_trans domain-containing protein); CAC42_7382 (tRNA modification GTPase GTPBP3, mitochondrial); CAC42_7852 (Aa_trans domain-containing protein); CAC42_5547 (Chitin synthase 4); CAC42_5663 (Uncharacterized protein); CAC42_467 (Uncharacterized protein); CAC42_536 (Uncharacterized protein)
Proton-coupled neutral amino acid transporters, and Ragulator complex: CAC42_1717 (Aa_trans domain-containing protein); CAC42_1985 (Mitochondria fission 1 protein); CAC42_882 (Uncharacterized protein); CAC42_6935 (Uncharacterized protein); CAC42_3994 (Vacuolar amino acid transporter 5); CAC42_6316 (Aa_trans domain-containing protein); CAC42_6051 (Aa_trans domain-containing protein); CAC42_7382 (tRNA modification GTPase GTPBP3, mitochondrial); CAC42_467 (Uncharacterized protein); CAC42_536 (Uncharacterized protein)
Ragulator complex, and Proton-coupled neutral amino acid transporters: CAC42_1717 (Aa_trans domain-containing protein); CAC42_1985 (Mitochondria fission 1 protein); CAC42_882 (Uncharacterized protein); CAC42_7382 (tRNA modification GTPase GTPBP3, mitochondrial); CAC42_536 (Uncharacterized protein)
Regulation of stress-activated MAPK cascade, and Transmembrane amino acid transporter protein: CAC42_6489 (Aa_trans domain-containing protein); CAC42_114 (Aa_trans domain-containing protein); CAC42_32 (Zn(2)-C6 fungal-type domain-containing protein); CAC42_6281 (Uncharacterized protein); CAC42_5663 (Uncharacterized protein)
Mixed, incl. Signal peptidase complex, and Seh1-associated complex: CAC42_6569 (Uncharacterized protein); CAC42_865 (Cell morphogenesis protein PAG1); CAC42_212 (Microsomal signal peptidase subunit 3); CAC42_8130 (Uncharacterized protein); CAC42_3017 (Signal peptidase I); CAC42_6186 (Vacuolar membrane-associated protein iml1); CAC42_7622 (Uncharacterized protein); cyn1 (Cyanate hydratase); CAC42_7901 (Uncharacterized protein); CAC42_5565 (Zinc_ribbon_16 domain-containing protein); CAC42_2714 (Signal peptidase complex catalytic subunit SEC11); CAC42_2791 (WD_REPEATS_REGION domain-containing protein); CAC42_3367 (Mitochondrial inner membrane protease subunit); CAC42_3460 (Methyltranfer_dom domain-containing protein)
Seh1-associated complex, and Domain found in Dishevelled, Egl-10, and Pleckstrin: CAC42_6569 (Uncharacterized protein); CAC42_6186 (Vacuolar membrane-associated protein iml1); CAC42_7622 (Uncharacterized protein); CAC42_7901 (Uncharacterized protein); CAC42_5565 (Zinc_ribbon_16 domain-containing protein); CAC42_2791 (WD_REPEATS_REGION domain-containing protein)
Regulation of vesicle fusion, and Organic anion transporters: CAC42_4457 (Uncharacterized protein); CAC42_4458 (Uncharacterized protein); CAC42_7653 (Quinidine resistance protein 1); CAC42_331 (Uncharacterized protein); CAC42_2744 (Uncharacterized protein)
Mixed, incl. Ski complex, and Melanin metabolic process: CAC42_2291 (Inner centromere protein-related protein pic1); CAC42_5488 (Uncharacterized protein); CAC42_3840 (Glutaredoxin domain-containing protein); CAC42_7230 (Usp domain-containing protein); CAC42_6970 (NACHT domain-containing protein); CAC42_7167 (Uncharacterized protein); CAC42_3200 (Uncharacterized protein); CAC42_5273 (Protein kinase domain-containing protein); CAC42_5269 (Signaling mucin HKR1); CAC42_1489 (Ethanolamine kinase 2); CAC42_1124 (Superkiller protein 3)
Mixed, incl. Serine-type endopeptidase activity, and Multicopper oxidase: CAC42_3261 (RING-type domain-containing protein); CAC42_6590 (Peroxidase); CAC42_1393 (Subtilisin-like protease); CAC42_1423 (Peroxisomal biogenesis factor 2); CAC42_6593 (AAA domain-containing protein); CAC42_3703 (Iron transport multicopper oxidase); CAC42_6696 (JmjC domain-containing protein); CAC42_6762 (Iron transport multicopper oxidase); CAC42_6865 (Peptidase_M14 domain-containing protein); CAC42_2043 (Subtilisin-like protease); CAC42_2073 (Uncharacterized protein); CAC42_2240 (Uncharacterized protein); CAC42_626 (Uncharacterized protein); CAC42_8271 (Uncharacterized protein); CAC42_610 (Iron transport multicopper oxidase); CAC42_4174 (Uncharacterized protein); CAC42_6326 (Protein kinase domain-containing protein); CAC42_1956 (Subtilisin-like protease); CAC42_92 (Peptidase_M14 domain-containing protein); CAC42_4722 (Uncharacterized protein); CAC42_4593 (Peroxidase); CAC42_4826 (Uncharacterized protein); CAC42_4942 (Peptidase_M43 domain-containing protein); CAC42_4915 (Cell morphogenesis protein PAG1); CAC42_7240 (UPF0518 protein); CAC42_7084 (Iron transport multicopper oxidase); CAC42_7083 (Plasma membrane iron permease); CAC42_3008 (Glyco_hydro_79C domain-containing protein); CAC42_3216 (Uncharacterized protein); CAC42_3562 (Subtilisin-like protease); CAC42_3606 (Iron transport multicopper oxidase); CAC42_7585 (RING-type domain-containing protein); CAC42_3982 (Protease KEX1); CAC42_6172 (Peptidase_M14 domain-containing protein); CAC42_6203 (Peptidase_S8 domain-containing protein); CAC42_6243 (Peptidase S1 domain-containing protein); CAC42_5126 (Pirin); CAC42_7328 (Peptidase_M14 domain-containing protein); CAC42_7878 (PH domain-containing protein); CAC42_7904 (Solute carrier family 40 protein); CAC42_1463 (Uncharacterized protein); CAC42_7850 (Peptidase_M14 domain-containing protein); CAC42_7947 (Peptidase_S8 domain-containing protein); CAC42_7940 (Peptidase_M43 domain-containing protein); CAC42_5711 (DUF3844 domain-containing protein); CAC42_5643 (RING-type domain-containing protein); CAC42_5815 (Uncharacterized protein); CAC42_5919 (Uncharacterized protein); CAC42_5920 (Uncharacterized protein); CAC42_3338 (Subtilisin-like protease); CAC42_2881 (Iron transport multicopper oxidase); CAC42_3425 (Uncharacterized protein); CAC42_3513 (Iron transport multicopper oxidase); CAC42_1009 (RING-type domain-containing protein); CAC42_1247 (Phototropin-2); CAC42_1212 (Uncharacterized protein); CAC42_926 (Iron transport multicopper oxidase); CAC42_981 (Phytase-like domain-containing protein); CAC42_3672 (RING-type domain-containing protein)
Mixed, incl. Multicopper oxidase, and Zn_pept: CAC42_6590 (Peroxidase); CAC42_1423 (Peroxisomal biogenesis factor 2); CAC42_3703 (Iron transport multicopper oxidase); CAC42_6762 (Iron transport multicopper oxidase); CAC42_6865 (Peptidase_M14 domain-containing protein); CAC42_2073 (Uncharacterized protein); CAC42_626 (Uncharacterized protein); CAC42_610 (Iron transport multicopper oxidase); CAC42_4174 (Uncharacterized protein); CAC42_6326 (Protein kinase domain-containing protein); CAC42_92 (Peptidase_M14 domain-containing protein); CAC42_4593 (Peroxidase); CAC42_7240 (UPF0518 protein); CAC42_7084 (Iron transport multicopper oxidase); CAC42_7083 (Plasma membrane iron permease); CAC42_3008 (Glyco_hydro_79C domain-containing protein); CAC42_3606 (Iron transport multicopper oxidase); CAC42_6172 (Peptidase_M14 domain-containing protein); CAC42_6243 (Peptidase S1 domain-containing protein); CAC42_5126 (Pirin); CAC42_7328 (Peptidase_M14 domain-containing protein); CAC42_7878 (PH domain-containing protein); CAC42_7904 (Solute carrier family 40 protein); CAC42_7850 (Peptidase_M14 domain-containing protein); CAC42_5711 (DUF3844 domain-containing protein); CAC42_5919 (Uncharacterized protein); CAC42_5920 (Uncharacterized protein); CAC42_2881 (Iron transport multicopper oxidase); CAC42_3513 (Iron transport multicopper oxidase); CAC42_1247 (Phototropin-2); CAC42_926 (Iron transport multicopper oxidase)
Mixed, incl. Multicopper oxidase, and Iron ion transmembrane transport: CAC42_3703 (Iron transport multicopper oxidase); CAC42_6762 (Iron transport multicopper oxidase); CAC42_2073 (Uncharacterized protein); CAC42_626 (Uncharacterized protein); CAC42_610 (Iron transport multicopper oxidase); CAC42_4174 (Uncharacterized protein); CAC42_6326 (Protein kinase domain-containing protein); CAC42_7084 (Iron transport multicopper oxidase); CAC42_7083 (Plasma membrane iron permease); CAC42_3008 (Glyco_hydro_79C domain-containing protein); CAC42_3606 (Iron transport multicopper oxidase); CAC42_7878 (PH domain-containing protein); CAC42_7904 (Solute carrier family 40 protein); CAC42_5711 (DUF3844 domain-containing protein); CAC42_5919 (Uncharacterized protein); CAC42_5920 (Uncharacterized protein); CAC42_2881 (Iron transport multicopper oxidase); CAC42_3513 (Iron transport multicopper oxidase); CAC42_1247 (Phototropin-2); CAC42_926 (Iron transport multicopper oxidase)
Mixed, incl. Ski complex, and UspA: CAC42_7230 (Usp domain-containing protein); CAC42_6970 (NACHT domain-containing protein); CAC42_7167 (Uncharacterized protein); CAC42_3200 (Uncharacterized protein); CAC42_5269 (Signaling mucin HKR1); CAC42_1124 (Superkiller protein 3)
Multicopper oxidase, and Iron ion transmembrane transport: CAC42_3703 (Iron transport multicopper oxidase); CAC42_6762 (Iron transport multicopper oxidase); CAC42_626 (Uncharacterized protein); CAC42_610 (Iron transport multicopper oxidase); CAC42_4174 (Uncharacterized protein); CAC42_7084 (Iron transport multicopper oxidase); CAC42_7083 (Plasma membrane iron permease); CAC42_3008 (Glyco_hydro_79C domain-containing protein); CAC42_7904 (Solute carrier family 40 protein); CAC42_5711 (DUF3844 domain-containing protein); CAC42_5919 (Uncharacterized protein); CAC42_5920 (Uncharacterized protein); CAC42_2881 (Iron transport multicopper oxidase); CAC42_1247 (Phototropin-2); CAC42_926 (Iron transport multicopper oxidase)
Multicopper oxidase, and Hormone binding: CAC42_3703 (Iron transport multicopper oxidase); CAC42_626 (Uncharacterized protein); CAC42_610 (Iron transport multicopper oxidase); CAC42_7084 (Iron transport multicopper oxidase); CAC42_7083 (Plasma membrane iron permease); CAC42_3008 (Glyco_hydro_79C domain-containing protein); CAC42_7904 (Solute carrier family 40 protein); CAC42_2881 (Iron transport multicopper oxidase)
Zn_pept, and Pirin: CAC42_6172 (Peptidase_M14 domain-containing protein); CAC42_6243 (Peptidase S1 domain-containing protein); CAC42_5126 (Pirin); CAC42_7328 (Peptidase_M14 domain-containing protein); CAC42_7850 (Peptidase_M14 domain-containing protein)
Mixed, incl. Subtilase family, and Pregnancy-associated plasma protein-A: CAC42_3261 (RING-type domain-containing protein); CAC42_1393 (Subtilisin-like protease); CAC42_6696 (JmjC domain-containing protein); CAC42_2043 (Subtilisin-like protease); CAC42_2240 (Uncharacterized protein); CAC42_8271 (Uncharacterized protein); CAC42_1956 (Subtilisin-like protease); CAC42_4826 (Uncharacterized protein); CAC42_4942 (Peptidase_M43 domain-containing protein); CAC42_4915 (Cell morphogenesis protein PAG1); CAC42_3562 (Subtilisin-like protease); CAC42_7585 (RING-type domain-containing protein); CAC42_3982 (Protease KEX1); CAC42_6203 (Peptidase_S8 domain-containing protein); CAC42_1463 (Uncharacterized protein); CAC42_7947 (Peptidase_S8 domain-containing protein); CAC42_7940 (Peptidase_M43 domain-containing protein); CAC42_5643 (RING-type domain-containing protein); CAC42_3338 (Subtilisin-like protease); CAC42_3425 (Uncharacterized protein); CAC42_1009 (RING-type domain-containing protein); CAC42_1212 (Uncharacterized protein); CAC42_3672 (RING-type domain-containing protein)
Subtilase family, and Pregnancy-associated plasma protein-A: CAC42_3261 (RING-type domain-containing protein); CAC42_1393 (Subtilisin-like protease); CAC42_2043 (Subtilisin-like protease); CAC42_8271 (Uncharacterized protein); CAC42_1956 (Subtilisin-like protease); CAC42_4942 (Peptidase_M43 domain-containing protein); CAC42_4915 (Cell morphogenesis protein PAG1); CAC42_3562 (Subtilisin-like protease); CAC42_7585 (RING-type domain-containing protein); CAC42_3982 (Protease KEX1); CAC42_6203 (Peptidase_S8 domain-containing protein); CAC42_1463 (Uncharacterized protein); CAC42_7947 (Peptidase_S8 domain-containing protein); CAC42_7940 (Peptidase_M43 domain-containing protein); CAC42_3338 (Subtilisin-like protease); CAC42_1009 (RING-type domain-containing protein); CAC42_1212 (Uncharacterized protein); CAC42_3672 (RING-type domain-containing protein)
Peptidase S8, subtilisin, His-active site, and SWIM zinc finger: CAC42_3261 (RING-type domain-containing protein); CAC42_1393 (Subtilisin-like protease); CAC42_2043 (Subtilisin-like protease); CAC42_1956 (Subtilisin-like protease); CAC42_4915 (Cell morphogenesis protein PAG1); CAC42_3562 (Subtilisin-like protease); CAC42_7585 (RING-type domain-containing protein); CAC42_3982 (Protease KEX1); CAC42_1463 (Uncharacterized protein); CAC42_1009 (RING-type domain-containing protein)
